# Vitamin B6 metabolism - Lactobacillus crispatus
KEGG pathway lcr00750
Organism: Lactobacillus crispatus (Prokaryotes > Bacteria > Bacilli > Lactobacillus)
Projected from a reference pathway through KEGG orthologs, so not all of it need apply to this organism.
Class: Metabolism > Metabolism of cofactors and vitamins

## Reactions
O-Phospho-4-hydroxy-L-threonine => 4-Hydroxy-L-threonine. O-Phospho-4-hydroxy-L-threonine + H2O <=> 4-Hydroxy-L-threonine + Orthophosphate (R05086, EC 4.2.3.1). Catalysed by threonine synthase: thrC (LCRIS_01233).
Pyridoxal => Pyridoxal phosphate. ATP + Pyridoxal <=> ADP + Pyridoxal phosphate (R00174, EC 2.7.1.35). Catalysed by pyridoxine kinase: pdxK (LCRIS_01088).
Pyridoxine => Pyridoxine phosphate. ATP + Pyridoxine <=> ADP + Pyridoxine phosphate (R01909, EC 2.7.1.35). Catalysed by pyridoxine kinase: pdxK.
Pyridoxamine => Pyridoxamine phosphate. ATP + Pyridoxamine <=> ADP + Pyridoxamine phosphate (R02493, EC 2.7.1.35). Catalysed by pyridoxine kinase: pdxK.
